Carbohydrate-active enzymes of one genome, by CAZy family (locus or protein name [GenBank protein]).
Glycoside Hydrolases (GH) in 16 proteins; GlycosylTransferases (GT) in 50 proteins; Carbohydrate Esterases (CE) in 4 proteins; Carbohydrate-Binding Modules (CBM) in 6 proteins

GH1 (1): NMQ01_07235 [UTT67492.1]
GH3 (2): NMQ01_12090 [UTT65445.1]; NMQ01_06300 [UTT67321.1]
GH13 (4): NMQ01_10355 (TreS) [UTT65125.1]; NMQ01_04350 [UTT67634.1]; NMQ01_10455 [UTT67684.1]; NMQ01_07500 [UTT67541.1]
GH15 (1): NMQ01_08460 [UTT64774.1]
GH23+CBM50+CBM50+CBM50 (1): NMQ01_06725 [UTT67400.1]
GH25 (1): NMQ01_11835 [UTT65397.1]
GH77 (1): NMQ01_03255 (MalQ) [UTT66746.1]
GH184 (1): NMQ01_03380 [UTT66771.1]
GHnc (2): NMQ01_01620 [UTT67612.1]; NMQ01_01615 [UTT66440.1]
GT1 (1): NMQ01_10565 [UTT65162.1]
GT2 (10): NMQ01_08575 [UTT64796.1]; NMQ01_00390 [UTT66212.1]; NMQ01_13550 [UTT65707.1]; NMQ01_04120 [UTT66912.1]; NMQ01_03630 [UTT66820.1]; NMQ01_11730 [UTT65378.1]; NMQ01_11325 [UTT67690.1]; NMQ01_07940 [UTT64680.1]; NMQ01_11640 [UTT65360.1]; NMQ01_14000 (MftF) [UTT65790.1]
GT4 (17): NMQ01_01265 [UTT66379.1]; NMQ01_08210 (GlgA) [UTT64729.1]; NMQ01_03640 [UTT66822.1]; NMQ01_11705 [UTT65373.1]; NMQ01_11630 [UTT67692.1]; NMQ01_04655 [UTT67011.1]; NMQ01_08570 (fragment) [UTT64795.1]; NMQ01_11670 [UTT65366.1]; NMQ01_08995 [UTT64875.1]; NMQ01_01490 (MshA) [UTT66417.1]; NMQ01_11610 [UTT65356.1]; NMQ01_06360 [UTT67646.1]; NMQ01_11665 [UTT65365.1]; NMQ01_11710 [UTT65374.1]; NMQ01_11930 [UTT65415.1]; NMQ01_08555 [UTT64792.1]; NMQ01_07290 [UTT67503.1]
GT4+GT2 (1): NMQ01_11695 [UTT65371.1]
GT4+GT4 (1): NMQ01_03915 [UTT66874.1]
GT20 (2): NMQ01_06365 [UTT67333.1]; NMQ01_01595 [UTT66436.1]
GT28 (1): NMQ01_05840 (MurG) [UTT67232.1]
GT35 (1): NMQ01_04355 (GlgP) [UTT66954.1]
GT39 (1): NMQ01_02135 [UTT66537.1]
GT51 (2): NMQ01_15660 [UTT66104.1]; NMQ01_13260 [UTT65655.1]
GT81 (1): NMQ01_01640 [UTT66443.1]
GT87 (1): NMQ01_00370 [UTT66208.1]
GT119 (3): NMQ01_05475 [UTT67167.1]; NMQ01_05835 (FtsW) [UTT67231.1]; NMQ01_00160 [UTT66167.1]
GTnc (7): NMQ01_04660 [UTT67012.1]; NMQ01_01220 [UTT66371.1]; NMQ01_04645 [UTT67009.1]; NMQ01_06350 [UTT67331.1]; NMQ01_01270 [UTT66380.1]; NMQ01_11290 [UTT65295.1]; NMQ01_03635 [UTT66821.1]
CE1 (1): NMQ01_12015 [UTT65431.1]
CE9 (1): NMQ01_12395 (NagA) [UTT65498.1]
CE14 (2): NMQ01_03320 (MshB) [UTT66759.1]; NMQ01_12175 (McA) [UTT67699.1]
CBM32 (1): NMQ01_15605 [UTT66093.1]
CBM48+GH13 (2): NMQ01_04340 (GlgB) [UTT66952.1]; NMQ01_04360 (GlgX) [UTT66955.1]
CBM50 (1): NMQ01_11140 [UTT65266.1]
CBM50+CBM50 (1): NMQ01_14515 [UTT65892.1]

Name of this entry: Janibacter sp. CX7.